One subsystem of EMBL GEMs Lysinimicrobium flavum NBRC 109391, a genome-scale metabolic model of Lysinimicrobium flavum NBRC 109391: 11 reactions and 4 genes.
The model file names no subsystems; reactions are grouped by the subsystem or pathway that their identifiers have in BiGG, VMH, KEGG or MetaCyc, so a group may be only a fragment of its pathway.

reaction | equation | compartment | EC | gene rule | PMID
Murein D,D-carboxypeptidase (murein5p3p) (periplasm) | H2O + Two linked disacharide pentapeptide and tripeptide murein units (uncrosslinked, middle of chain) -> D-Alanine + Two linked disacharide tetrapeptide and tripeptide murein units (uncrosslinked, middle of chain) | periplasm | 3.4.16.4 | WP_082110157.1 | -
Murein polymerizing transglycosylase | 2 Undecaprenyl-diphospho-N-acetylmuramoyl-(N-acetylglucosamine)-L-ala-D-glu-meso-2,6-diaminopimeloyl-D-ala-D-ala [cytosol] -> 2 H+ [cytosol] + 2 Undecaprenyl diphosphate [cytosol] + Two linked disacharide pentapeptide murein units (uncrosslinked, middle of chain) [periplasm] | several | - | WP_062294677.1 or WP_082110269.1 | -
Murein crosslinking transpeptidase 1A:(A2pm->D-ala) (periplasm) | Two linked disacharide pentapeptide murein units (uncrosslinked, middle of chain) -> D-Alanine + Two disacharide linked murein units, pentapeptide crosslinked tetrapeptide (A2pm->D-ala) (middle of chain) | periplasm | - | WP_062290486.1 | -
Murein D,D-carboxypeptidase (murein5px4p) (periplasm) | H2O + Two disacharide linked murein units, pentapeptide crosslinked tetrapeptide (A2pm->D-ala) (middle of chain) -> D-Alanine + Two disacharide linked murein units, tetrapeptide corsslinked tetrapeptide (A2pm->D-ala) (middle of chain) | periplasm | 3.4.16.4 | WP_082110157.1 | -
Murein crosslinking transpeptidase 1B:(A2pm->A2pm) (periplasm) | Two linked disacharide pentapeptide murein units (uncrosslinked, middle of chain) -> D-Alanyl-D-alanine + Two disacharide linked murein units, pentapeptide corsslinked tripeptide (A2pm->A2pm) (middle of chain) | periplasm | - | WP_062290486.1 | -
Murein D,D-carboxypeptidase (murein5p5p) (periplasm) | H2O + Two linked disacharide pentapeptide murein units (uncrosslinked, middle of chain) -> D-Alanine + Two linked disacharide pentapeptide and tetrapeptide murein units (uncrosslinked, middle of chain) | periplasm | 3.4.16.4 | WP_082110157.1 | -
Murein D,D-carboxypeptidase (murein5p4p) (periplasm) | H2O + Two linked disacharide pentapeptide and tetrapeptide murein units (uncrosslinked, middle of chain) -> D-Alanine + Two linked disacharide tetrapeptide murein units (uncrosslinked, middle of chain) | periplasm | 3.4.16.4 | WP_082110157.1 | -
Murein L,D-carboxypeptidase (murein4p4p) (periplasm) | H2O + Two linked disacharide tetrapeptide murein units (uncrosslinked, middle of chain) -> D-Alanine + Two linked disacharide tetrapeptide and tripeptide murein units (uncrosslinked, middle of chain) | periplasm | 3.4.17.13 | - | -
Murein polymerizing transglycosylase 2 (three linked units) | Undecaprenyl-diphospho-N-acetylmuramoyl-(N-acetylglucosamine)-L-ala-D-glu-meso-2,6-diaminopimeloyl-D-ala-D-ala [cytosol] + Two linked disacharide pentapeptide murein units (uncrosslinked, middle of chain) [periplasm] -> H+ [cytosol] + Undecaprenyl diphosphate [cytosol] + Three linked disacharide pentapeptide murein units (uncrosslinked, middle of chain) [periplasm] | several | - | - | -
Murein crosslinking transpeptidase 1A:(A2pm->D-ala) (periplasm) | Three linked disacharide pentapeptide murein units (uncrosslinked, middle of chain) -> 2 D-Alanine + Three disacharide linked murein units (pentapeptide crosslinked tetrapeptide (A2pm->D-ala) tetrapeptide corsslinked tetrapeptide (A2pm->D-ala)) (middle of chain) | periplasm | - | WP_062290486.1 | -
Murein D,D-carboxypeptidase (murein5px4px4p) (periplasm) | H2O + Three disacharide linked murein units (pentapeptide crosslinked tetrapeptide (A2pm->D-ala) tetrapeptide corsslinked tetrapeptide (A2pm->D-ala)) (middle of chain) -> D-Alanine + Three disacharide linked murein units (tetrapeptide crosslinked tetrapeptide (A2pm->D-ala) & tetrapeptide corsslinked tetrapeptide (A2pm->D-ala)) (middle of chain) | periplasm | 3.4.16.4 | WP_082110157.1 | -

Subsystem: Murein Biosynthesis